IMP biosynthesis via salvage pathway in Mionectes macconnelli

Class: Purine metabolism. Proteins placed by automatic annotation (unreviewed entries).

Sub-pathway: IMP from hypoxanthine
Step 1 of 1: hypoxanthine phosphoribosyltransferase (EC 2.4.2.8). Genes: Hprt1 (MIOMAC_R10894, A0A7K5JZG7)
  GMP + diphosphate = guanine + 5-phospho-alpha-D-ribose 1-diphosphate [RHEA:25424]
  IMP + diphosphate = hypoxanthine + 5-phospho-alpha-D-ribose 1-diphosphate [RHEA:17973]

Not placed at a step:
Other members. Genes: Ampd3 (MIOMAC_R10514, A0A7K5JK01), Ampd1 (MIOMAC_R04477, A0A7K5K8U0), Ampd2 (MIOMAC_R03059, A0A7K5KLV7)
